EMBL GEMs Bifidobacterium crudilactis LMG 23609: genome-scale metabolic model of Bifidobacterium crudilactis LMG 23609
Built automatically with CarveMe from the RefSeq genome (Machado et al. 2018, PMID 30192979).

The model has 1061 reactions, 824 metabolites and 449 genes. Metabolites by compartment: cytosol 580, periplasm 128, extracellular space 116.
The model file names no subsystems; reactions are grouped by the subsystem or pathway that their identifiers have in BiGG, VMH, KEGG or MetaCyc, so a group may be only a fragment of its pathway.

Subsystems (reactions, genes):
- Exchange and demand reactions: 118, 0
- Transport, Inner Membrane: 95, 29
- Glycerophospholipid metabolism: 94, 11
- Cell Envelope Biosynthesis: 68, 31
- Cofactor and Prosthetic Group Biosynthesis: 67, 52
- Transport: 66, 49
- Nucleotide Salvage Pathway: 57, 28
- Alternate Carbon Metabolism: 51, 39
- Transport, Outer Membrane Porin: 36, 0
- Methionine Metabolism: 24, 13
- Transport, extracellular: 21, 15
- Purine and Pyrimidine Biosynthesis: 21, 22
- Inorganic Ion Transport and Metabolism: 21, 9
- Arginine and proline metabolism: 19, 18
- Glycolysis / Gluconeogenesis: 19, 22
- Tyrosine, Tryptophan, and Phenylalanine Metabolism: 19, 20
- Reactions with no subsystem: 15, 9
- Valine, leucine, and isoleucine metabolism: 14, 10
- Threonine and Lysine Metabolism: 12, 14
- Folate Metabolism: 11, 5
- Histidine metabolism: 10, 10
- Carbohydrates and related molecules: 9, 5
- Oxidative Phosphorylation: 9, 10
- Pyruvate metabolism: 8, 8
- Citric Acid Cycle: 8, 7
- Cysteine Metabolism: 8, 7
- Pentose phosphate pathway: 8, 8
- Glycine and Serine Metabolism: 7, 9
- Transport, Outer Membrane: 6, 0
- Membrane Lipid Metabolism: 6, 0
- Lysine metabolism: 6, 3
- Sterol Biosynthesis: 6, 3
- Aromatic Compounds Degradation, B Ketoadipate pathway: 5, 2
- Amino acids and related molecules: 5, 3
- Alanine and Aspartate Metabolism: 5, 8
- Methylglyoxal Metabolism: 4, 7
- Polyprenyl Metabolism: 4, 1
- Xylan Metabolism: 4, 1
- Vitamins and Cofactor Biosynthesis: 4, 2
- Anaplerotic Reactions: 4, 4
- Butanoate metabolism: 3, 2
- Nucleotide Metabolism: 3, 3
- Glyoxylate Metabolism: 3, 3
- Sulfur metabolism: 3, 0
- PHAs Metabolism: 2, 0
- Glycerolipid metabolism: 2, 3
- Starch and sucrose metabolism: 2, 3
- Aromatic Compound degradation: 2, 0
- Pyrimidine metabolism: 2, 1
- Fatty acid activation: 2, 2
- Galactose metabolism: 2, 2
- Central Metabolism: 2, 2
- Glucan Metabolism: 2, 1
- Glutamate metabolism: 2, 3
- Glycine, serine, alanine, and threonine metabolism: 2, 2
- Mannitol Metabolism: 2, 1
- Biomass and maintenance functions: 2, 1
- Amino Acid Metabolism: 2, 4
- TCA cycle: 2, 3
- Gluconeogenesis: 2, 1
- Fatty Acid Metabolism: 2, 0
- Respiration: 2, 2
- Aminosugars metabolism: 1, 1
- Propanoate metabolism: 1, 0
- Nucleotides: 1, 1
- Coenzymes and prosthetic groups: 1, 1
- Purine metabolism (De novo): 1, 2
- IMP Biosynthesis: 1, 0
- Redox Metabolism: 1, 2
- Ubiquinone Biosynthesis: 1, 0
- beta-Alanine metabolism: 1, 0
- Alternate Carbon and Nitrogen source, Amines and Polyamines Metabolism: 1, 0
- Cellulose Metabolism: 1, 0
- Other function: 1, 1
- Purine metabolism: 1, 0
- Phosphate and sulfur: 1, 0
- Membrane bioenergetics: 1, 1
- Putative Transporters: 1, 1
- Calvin cycle/Pentose phosphate pathway: 1, 0
- Glutathione metabolism: 1, 1
- Nitrogen metabolism: 1, 1
- Tyrosine metabolism: 1, 1
- Laminarine Metabolism: 1, 1
- Photosynthesis: 1, 1
- Inositol phosphate metabolism: 1, 1
- NAD Metabolism: 1, 1
- Nicotinate and nicotinamide metabolism: 1, 1
- Other: 1, 0
- Nitrite metabolism: 1, 1
- Folate biosynthesis: 1, 0
- CoA Biosynthesis: 1, 0
- Nucleotides and nucleic acids: 1, 1
- Raffinose Metabolism: 1, 2
- Alternate Carbon source: 1, 1
- Fructose and mannose metabolism: 1, 1
- Glycogen and sucrose metabolism: 1, 0
- Alanine, aspartate and glutamate metabolism: 1, 0
- Cofactor and Prosthetic Group Metabolism: 1, 2
- Thiamine metabolism: 1, 1
- Tryptophan metabolism: 1, 3
- Aminosugar metabolism: 1, 1

Biomass reaction Biomass reaction: 0.000215957 10-Formyltetrahydrofolate + 0.497466 L-Alanine + 0.000215957 S-Adenosyl-L-methionine + 0.286451 L-Arginine + 0.233442 L-Asparagine + 0.233442 L-Aspartate + 52.4155 ATP + 0.00504062 Calcium + 0.00504062 Chloride + 0.000557809 Coenzyme A + 9.68419e-05 Co2+ + 0.129292 CTP + 0.000686609 Cu2+ + 0.0886878 L-Cysteine + 0.0253397 DATP + 0.0261638 DCTP + 0.0261638 DGTP + 0.0253397 DTTP + 0.000215957 Flavin adenine dinucleotide oxidized + 0.00650293 Fe2+ + 0.00756142 Fe3+ + 0.254849 L-Glutamine + 0.254849 L-Glutamate + 0.59329 Glycine + 0.208303 GTP + 47.0666 H2O + 0.0917461 L-Histidine + 0.281354 L-Isoleucine + 0.189029 Potassium + 0.436303 L-Leucine + 0.332324 L-Lysine + 0.148832 L-Methionine + 0.00840103 Magnesium + 0.000215957 5,10-Methylenetetrahydrofolate + 0.000669178 Mn2+ + 9.68419e-05 Menaquinol 8 + 0.00177318 Nicotinamide adenine dinucleotide + 0.000432883 Nicotinamide adenine dinucleotide phosphate + 0.179414 L-Phenylalanine + 0.214074 L-Proline + 0.000215957 Pyridoxal 5'-phosphate + 0.000215957 Riboflavin + 0.208977 L-Serine + 0.004201 Sulfate + 0.000215957 5,6,7,8-Tetrahydrofolate + 0.000215957 Thiamine diphosphate + 0.245675 L-Threonine + 0.0550478 L-Tryptophan + 0.133541 L-Tyrosine + 0.0968419 Undecaprenyl-diphospho-N-acetylmuramoyl-(N-acetylglucosamine)-L-ala-D-glu-meso-2,6-diaminopimeloyl-D-ala-D-ala + 0.139553 UTP + 0.409798 L-Valine + 0.000330231 Zinc => 52.2462 ADP + 52.2462 H+ + 52.242 Phosphate + 0.749462 Diphosphate